A KEGG organism pathway
Organism: Flavobacterium fluviale (Prokaryotes > Bacteria > Bacteroidota > Flavobacterium)
Genes are placed on KEGG's reference pathway by orthology. The organism may not use every step.

[Reactions]
* (6Z,9Z,12Z,15Z,18Z,21Z)-Tetracosahexaenoyl-CoA => (2E,6Z,9Z,12Z,15Z,18Z,21Z)-Tetracosaheptaenoyl-CoA. (6Z,9Z,12Z,15Z,18Z,21Z)-Tetracosahexaenoyl-CoA + Oxygen <=> (2E,6Z,9Z,12Z,15Z,18Z,21Z)-Tetracosaheptaenoyl-CoA + Hydrogen peroxide (R07934, EC 1.3.3.6). Catalysed by acyl-CoA oxidase: HYN86_13025.
* (6Z,9Z,12Z,15Z,18Z)-Tetracosapentaenoyl-CoA => (2E,6Z,9Z,12Z,15Z,18Z)-Tetracosahexaenoyl-CoA. (6Z,9Z,12Z,15Z,18Z)-Tetracosapentaenoyl-CoA + Oxygen <=> (2E,6Z,9Z,12Z,15Z,18Z)-Tetracosahexaenoyl-CoA + Hydrogen peroxide (R07950, EC 1.3.3.6). Catalysed by acyl-CoA oxidase: HYN86_13025.
* Octadecanoyl-[acyl-carrier protein] => Oleoyl-[acyl-carrier protein]. Octadecanoyl-[acyl-carrier protein] + 2 Reduced ferredoxin + Oxygen + 2 H+ <=> Oleoyl-[acyl-carrier protein] + 2 Oxidized ferredoxin + 2 H2O (R03370, EC 1.14.19.2). Catalysed by acyl-[acyl-carrier protein] desaturase: HYN86_04340.

Name of this pathway: Biosynthesis of unsaturated fatty acids - Flavobacterium fluviale
KEGG pathway ffl01040
Class: Metabolism > Lipid metabolism
